EMBL GEMs Hirschia baltica ATCC 49814: Nitrogen metabolism
Organism: Hirschia baltica ATCC 49814
8 reactions and 6 genes.
The model file names no subsystems; reactions are grouped by the subsystem or pathway that their identifiers have in BiGG, VMH, KEGG or MetaCyc, so a group may be only a fragment of its pathway.

1. Allantoinase (ALLTN), EC 3.5.2.5
   Allantoin + H2O → Allantoate + H+  (cytosol)
   Genes: WP_015827345.1 or WP_015828351.1

2. L-glutamate ferredoxin oxidoreductase (GLMS_syn), EC 1.4.7.1
   2-Oxoglutarate + L-Glutamine + 2 H+ + 2 Reduced ferredoxin → 2 L-Glutamate + 2 Oxidized ferredoxin  (cytosol)
   Genes: WP_012778065.1

3. GLYCL 2 (GLYCL_2), EC 2.1.2.10
   CO2 + 5,10-Methylenetetrahydrofolate + NADH + Ammonium → Glycine + NAD+ + 5,6,7,8-Tetrahydrofolate  (cytosol)
   Genes: WP_015826893.1 or WP_015826984.1

4. Ferredoxin-nitrate reductase (NAR_syn), EC 1.7.7.2
   2 H+ + Nitrate + 2 Reduced ferredoxin → H2O + Nitrite + 2 Oxidized ferredoxin  (cytosol)
   Genes: WP_015828602.1

5. Nitrate reductase (Ubiquinol-8) (NO3R1bpp)
   Ubiquinol-8 [cytosol] + Nitrate [periplasm] → Ubiquinone-8 [cytosol] + H2O [periplasm] + Nitrite [periplasm]

6. Nitrite Reductase (Ubiquinole-8, periplasm) (NTRIR3pp)
   3 Ubiquinol-8 [cytosol] + 2 H+ [periplasm] + Nitrite [periplasm] → 3 Ubiquinone-8 [cytosol] + 2 H2O [periplasm] + Ammonium [periplasm]

7. Nitrite Reductase (Menaquinole-8, periplasm) (NTRIR4pp)
   3 Menaquinol 8 [cytosol] + 2 H+ [periplasm] + Nitrite [periplasm] → 3 Menaquinone 8 [cytosol] + 2 H2O [periplasm] + Ammonium [periplasm]

8. Ureidoglycolate hydrolase (UGLYCH), EC 3.5.3.19
   2 H+ + H2O + (-)-Ureidoglycolate → CO2 + Glyoxylate + 2 Ammonium  (cytosol)

Genes: WP_015827345.1, WP_015828351.1, WP_012778065.1, WP_015826893.1, WP_015826984.1, WP_015828602.1